Phytohormone action > brassinosteroid > perception and signal transduction > receptor complex > signalling protein kinase (BSK)
Lotus japonicus, MapMan bin assignment (MapMan store resource 543)

Identifier: 11.3.2.1.4
Parent bin: Phytohormone action > brassinosteroid > perception and signal transduction > receptor complex

Genes assigned to this bin (8):
lotjagi1g1v0002100, lotjagi1g1v0434500, lotjagi1g1v0474500, lotjagi3g1v0218900, lotjagi3g1v0382400, lotjagi3g1v0492000, lotjagi4g1v0189400, lotjagi4g1v0425500
